A KEGG organism pathway
Organism: Ralstonia nicotianae (Prokaryotes > Bacteria > Betaproteobacteria > Ralstonia)
Derived from the reference map by orthology, which does not show that the pathway is active here.

[Reaction sequence 1]
1) Salicylate => 2,5-Dihydroxybenzoate. Salicylate + NADH + Oxygen + H+ <=> 2,5-Dihydroxybenzoate + NAD+ + H2O (R07709, EC 1.14.13.172). Catalysed by naphthalene 1,2-dioxygenase ferredoxin component: GO999_11030; naphthalene 1,2-dioxygenase ferredoxin reductase component: GO999_11015; salicylate 5-hydroxylase large subunit: GO999_11020; salicylate 5-hydroxylase small subunit: GO999_11025. Alternatively: Salicylate + NADPH + Oxygen + H+ <=> 2,5-Dihydroxybenzoate + NADP+ + H2O (R07710, EC 1.14.13.172). Catalysed by naphthalene 1,2-dioxygenase ferredoxin component: GO999_11030; naphthalene 1,2-dioxygenase ferredoxin reductase component: GO999_11015; salicylate 5-hydroxylase large subunit: GO999_11020; salicylate 5-hydroxylase small subunit: GO999_11025.

[Further reactions]
- Naphthalene => cis-1,2-Dihydronaphthalene-1,2-diol. Naphthalene + Oxygen + NADH + H+ <=> cis-1,2-Dihydronaphthalene-1,2-diol + NAD+ (R02968, EC 1.14.12.12). Catalysed by naphthalene 1,2-dioxygenase ferredoxin component: GO999_11030; naphthalene 1,2-dioxygenase ferredoxin reductase component: GO999_11015.
- 1-Methylnaphthalene => cis-1,2-Dihydroxy-1,2-dihydro-8-methylnaphthalene. 1-Methylnaphthalene + Oxygen + NADH + H+ <=> cis-1,2-Dihydroxy-1,2-dihydro-8-methylnaphthalene + NAD+ (R06909, EC 1.14.12.12). Catalysed by naphthalene 1,2-dioxygenase ferredoxin component: GO999_11030; naphthalene 1,2-dioxygenase ferredoxin reductase component: GO999_11015.
- 1-Hydroxymethylnaphthalene => 1-Naphthaldehyde. 1-Hydroxymethylnaphthalene + NAD+ <=> 1-Naphthaldehyde + NADH + H+ (R06917, EC 1.1.1.1). Catalysed by S-(hydroxymethyl)glutathione dehydrogenase / alcohol dehydrogenase: GO999_13605; alcohol dehydrogenase, propanol-preferring: adhP (GO999_01240), GO999_07305.
- (2-Naphthyl)methanol => 2-Naphthaldehyde. (2-Naphthyl)methanol + NAD+ <=> 2-Naphthaldehyde + NADH + H+ (R06927, EC 1.1.1.1). Catalysed by S-(hydroxymethyl)glutathione dehydrogenase / alcohol dehydrogenase: GO999_13605; alcohol dehydrogenase, propanol-preferring: adhP, GO999_07305.
- (2-Naphthyl)methanol => cis-1,2-Dihydroxy-1,2-dihydro-7-hydroxymethylnaphthalene. (2-Naphthyl)methanol + Oxygen + NADH + H+ <=> cis-1,2-Dihydroxy-1,2-dihydro-7-hydroxymethylnaphthalene + NAD+ (R06930, EC 1.14.12.12). Catalysed by naphthalene 1,2-dioxygenase ferredoxin component: GO999_11030; naphthalene 1,2-dioxygenase ferredoxin reductase component: GO999_11015.
- 2-Methylnaphthalene => cis-1,2-Dihydroxy-1,2-dihydro-7-methylnaphthalene. 2-Methylnaphthalene + Oxygen + NADH + H+ <=> cis-1,2-Dihydroxy-1,2-dihydro-7-methylnaphthalene + NAD+ (R06937, EC 1.14.12.12). Catalysed by naphthalene 1,2-dioxygenase ferredoxin component: GO999_11030; naphthalene 1,2-dioxygenase ferredoxin reductase component: GO999_11015.

The pathway described above: Naphthalene degradation - Ralstonia nicotianae
KEGG pathway rnc00626
Class: Metabolism > Xenobiotics biodegradation and metabolism

[Modules complete in this genome]
- Salicylate degradation, salicylate => gentisate (M00638)
